A KEGG organism pathway
Organism: Streptomyces fungicidicus (Prokaryotes > Bacteria > Actinomycetota > Streptomyces)
The steps and any description are KEGG's general ones. This genome's genes are matched to them by orthology.

[Reactions]
* Cyclohexane-1-carboxylate => Cyclohexane-1-carbonyl-CoA. Cyclohexane-1-carboxylate + CoA + ATP <=> Cyclohexane-1-carbonyl-CoA + AMP + Diphosphate (R05620, EC 6.2.1.-). Catalysed by cyclohexanecarboxylate-CoA ligase: CNQ36_00840.
* 2-Oxo-2,3-dihydrofuran-5-acetate => 3-Oxoadipate. 2-Oxo-2,3-dihydrofuran-5-acetate + H2O <=> 3-Oxoadipate (R02991, EC 3.1.1.24). Catalysed by 3-oxoadipate enol-lactonase: CNQ36_32360; 3-oxoadipate enol-lactonase / 4-carboxymuconolactone decarboxylase: CNQ36_30725, pcaC (CNQ36_26945).
* Cyclohexane-1-carboxylate => trans-4-Hydroxycyclohexanecarboxylate. Cyclohexane-1-carboxylate + 2 Reduced ferredoxin + Oxygen + 2 H+ <=> trans-4-Hydroxycyclohexanecarboxylate + 2 Oxidized ferredoxin + H2O (R13327, EC 1.14.15.40). Catalysed by 3-phenylpropionate/trans-cinnamate dioxygenase ferredoxin reductase component: CNQ36_01940, CNQ36_09385, CNQ36_11235.
* 2-Hydroxymuconate <=> gamma-Oxalocrotonate (R03966, EC 5.3.2.6). Catalysed by 4-oxalocrotonate tautomerase: CNQ36_29915, CNQ36_21035.
* 3-Oxoadipate => 3-Oxoadipyl-CoA. Succinyl-CoA + 3-Oxoadipate <=> Succinate + 3-Oxoadipyl-CoA (R02990, EC 2.8.3.6). Catalysed by 3-oxoadipate CoA-transferase, alpha subunit: CNQ36_01970; 3-oxoadipate CoA-transferase, beta subunit: CNQ36_01965.
* 3-Oxoadipyl-CoA => Succinyl-CoA + Acetyl-CoA. Succinyl-CoA + Acetyl-CoA <=> CoA + 3-Oxoadipyl-CoA (R00829, EC 2.3.1.16). Catalysed by acetyl-CoA acyltransferase: CNQ36_25505.
* 3,4-Dihydroxybenzoate => 3-Carboxy-cis,cis-muconate. 3,4-Dihydroxybenzoate + Oxygen <=> 3-Carboxy-cis,cis-muconate (R01631, EC 1.13.11.3). Catalysed by protocatechuate 3,4-dioxygenase, alpha subunit: pcaG (CNQ36_30735); protocatechuate 3,4-dioxygenase, beta subunit: pcaH (CNQ36_30740).
* 3-Carboxy-cis,cis-muconate => 2-Carboxy-2,5-dihydro-5-oxofuran-2-acetate. 2-Carboxy-2,5-dihydro-5-oxofuran-2-acetate <=> 3-Carboxy-cis,cis-muconate (R03307, EC 5.5.1.2). Catalysed by 3-carboxy-cis,cis-muconate cycloisomerase: pcaB (CNQ36_30730).
* 2-Carboxy-2,5-dihydro-5-oxofuran-2-acetate <=> 2-Oxo-2,3-dihydrofuran-5-acetate. 2-Carboxy-2,5-dihydro-5-oxofuran-2-acetate <=> 2-Oxo-2,3-dihydrofuran-5-acetate + CO2 (R03470, EC 4.1.1.44). Catalysed by 3-oxoadipate enol-lactonase / 4-carboxymuconolactone decarboxylase: CNQ36_30725, pcaC.
* Parapyruvate => Pyruvate. Parapyruvate <=> 2 Pyruvate (R00008, EC 4.1.3.17). Catalysed by 4-hydroxy-4-methyl-2-oxoglutarate aldolase: CNQ36_03735.
* 3-Hydroxypimeloyl-CoA => 3-Oxopimeloyl-CoA. 3-Hydroxypimeloyl-CoA + NAD+ <=> 3-Oxopimeloyl-CoA + NADH + H+ (R05305, EC 1.1.1.35). Catalysed by 3-hydroxyacyl-CoA dehydrogenase / enoyl-CoA hydratase / 3-hydroxybutyryl-CoA epimerase: CNQ36_30880, CNQ36_01145.
* 3-Oxopimeloyl-CoA => Glutaryl-CoA. 3-Oxopimeloyl-CoA + CoA <=> Glutaryl-CoA + Acetyl-CoA (R05586, EC 2.3.1.16). Catalysed by acetyl-CoA acyltransferase: CNQ36_25505.
* Glutaryl-CoA => Crotonoyl-CoA. Glutaryl-CoA + Electron-transferring flavoprotein <=> Crotonoyl-CoA + Reduced electron-transferring flavoprotein + CO2 (R02488, EC 1.3.8.6). Catalysed by glutaryl-CoA dehydrogenase: CNQ36_07425.
* Crotonoyl-CoA => (S)-3-Hydroxybutanoyl-CoA. (S)-3-Hydroxybutanoyl-CoA <=> Crotonoyl-CoA + H2O (R03026, EC 4.2.1.17). Catalysed by enoyl-CoA hydratase: CNQ36_24895; 3-hydroxyacyl-CoA dehydrogenase / enoyl-CoA hydratase / 3-hydroxybutyryl-CoA epimerase: CNQ36_30880, CNQ36_01145.
* (S)-3-Hydroxybutanoyl-CoA => Acetoacetyl-CoA. (S)-3-Hydroxybutanoyl-CoA + NADP+ <=> Acetoacetyl-CoA + NADPH + H+ (R01976, EC 1.1.1.157). Catalysed by 3-hydroxybutyryl-CoA dehydrogenase: CNQ36_00815, CNQ36_00855, CNQ36_00860, CNQ36_06635, CNQ36_17780, CNQ36_24535, CNQ36_27190, CNQ36_29515.
* Acetoacetyl-CoA => Acetyl-CoA. 2 Acetyl-CoA <=> CoA + Acetoacetyl-CoA (R00238, EC 2.3.1.16, 2.3.1.9). Catalysed by acetyl-CoA C-acetyltransferase: CNQ36_30875, CNQ36_01150, CNQ36_14075, CNQ36_20225, CNQ36_24605, CNQ36_29535; acetyl-CoA acyltransferase: CNQ36_25505.
* 3-Hydroxybenzoate => 2,5-Dihydroxybenzoate. 3-Hydroxybenzoate + Oxygen + NADH + H+ <=> 2,5-Dihydroxybenzoate + NAD+ + H2O (R02589, EC 1.14.13.24). Catalysed by 3-hydroxybenzoate 6-monooxygenase: CNQ36_01980.
* 2-Pyrone-4,6-dicarboxylate => (1E)-4-Oxobut-1-ene-1,2,4-tricarboxylate. 2-Pyrone-4,6-dicarboxylate + H2O <=> (1E)-4-Oxobut-1-ene-1,2,4-tricarboxylate (R04277, EC 3.1.1.57). Catalysed by 2-pyrone-4,6-dicarboxylate lactonase: CNQ36_19910.
* (1E)-4-Oxobut-1-ene-1,2,4-tricarboxylate => 4-Carboxy-4-hydroxy-2-oxoadipate. 4-Carboxy-4-hydroxy-2-oxoadipate <=> (1E)-4-Oxobut-1-ene-1,2,4-tricarboxylate + H2O (R04478, EC 4.2.1.83). Catalysed by 4-oxalmesaconate hydratase: CNQ36_19915; 4-oxalomesaconate hydratase: CNQ36_03740.
* 4-Carboxy-4-hydroxy-2-oxoadipate <=> Oxaloacetate + Pyruvate (R00350, EC 4.1.3.17). Catalysed by 4-hydroxy-4-methyl-2-oxoglutarate aldolase: CNQ36_03735.
* (1E)-4-Oxobut-1-ene-1,2,4-tricarboxylate <=> (1E,3E)-4-Hydroxybuta-1,3-diene-1,2,4-tricarboxylate (R07839, EC 5.3.2.8). Catalysed by 4-oxalomesaconate tautomerase: CNQ36_03730.

[Compounds on the reference map, across all species]
Pyruvate; Acetyl-CoA; Oxaloacetate; Acetaldehyde; Catechol; Succinyl-CoA; Phenol; 4-Hydroxybenzoate; Benzoate; 2,3-Dihydroxybenzoate; 3,4-Dihydroxybenzoate; Acetoacetyl-CoA; Benzoyl-CoA; Glutaryl-CoA; Hydroquinone; 3-Hydroxybenzoate; 2-Hydroxy-2,4-pentadienoate; 2,5-Dihydroxybenzoate; 2-Hydroxymuconate semialdehyde; 3-Oxoadipate; Crotonoyl-CoA; Pimeloyl-CoA; (S)-3-Hydroxybutanoyl-CoA; 3-Carboxy-cis,cis-muconate; 2-Carboxy-2,5-dihydro-5-oxofuran-2-acetate; Benzene; Resorcinol; 2-Maleylacetate; 3-Oxoadipyl-CoA; Glutaconyl-1-CoA; cis,cis-Muconate; 2-Hydroxymuconate; 4-Methoxybenzoate; Benzene-1,2,4-triol; 4-Hydroxybenzoyl-CoA; gamma-Oxalocrotonate; 2-Oxo-2,3-dihydrofuran-5-acetate; 4-Hydroxy-2-oxopentanoate; 2-Pyrone-4,6-dicarboxylate; 3-Hydroxy-cis,cis-muconate; 4-Oxocyclohexanecarboxylate; cis-1,2-Dihydrobenzene-1,2-diol; 4-Carboxy-4-hydroxy-2-oxoadipate; (1E,3E)-4-Hydroxybuta-1,3-diene-1,2,4-tricarboxylate; trans-4-Hydroxycyclohexanecarboxylate; (1E)-4-Oxobut-1-ene-1,2,4-tricarboxylate; 3-Carboxy-2-hydroxymuconate semialdehyde; 4-Carboxy-2-hydroxymuconate semialdehyde; 3-Carboxy-2,5-dihydro-5-oxofuran-2-acetate; 2-Hydroxy-2-hydropyrone-4,6-dicarboxylate; Parapyruvate; 4-Methylene-2-oxoglutarate; (1R,6S)-1,6-Dihydroxycyclohexa-2,4-diene-1-carboxylate; Cyclohexa-1,5-diene-1-carbonyl-CoA; 2-Aminobenzenesulfonate; 3-Sulfocatechol; 3-Hydroxypimeloyl-CoA; 3-Oxopimeloyl-CoA; 6-Carboxyhex-2-enoyl-CoA; 6-Hydroxycyclohex-1-ene-1-carbonyl-CoA; Cyclohexa-2,5-diene-1-carbonyl-CoA; Cyclohexa-1,4-diene-1-carbonyl-CoA; Cyclohex-1-ene-1-carbonyl-CoA; 2-Hydroxycyclohexane-1-carbonyl-CoA; 2-Oxocyclohexane-1-carbonyl-CoA; 6-Oxocyclohex-1-ene-1-carbonyl-CoA; Cyclohexane-1-carboxylate; Cyclohexane-1-carbonyl-CoA; 5-Carboxy-2-pentenoyl-CoA; (S)-5-Oxo-2,5-dihydrofuran-2-acetate; 3,4-Didehydroadipyl-CoA; 3,4-Didehydroadipyl-CoA semialdehyde; 2,3-Epoxy-2,3-dihydrobenzoyl-CoA; 2,6-Dihydroxybenzoate; cis-4-Hydroxycyclohexane-1-carboxylate; 4-Oxocyclohex-2-ene-1-carboxylate; 4-Oxocyclohex-2,5-dienecarboxylate

This pathway is Benzoate degradation - Streptomyces fungicidicus.
KEGG pathway sfug00362
Class: Metabolism > Xenobiotics biodegradation and metabolism

[Related pathways]
* Glycolysis / Gluconeogenesis; Citrate cycle (TCA cycle); Tyrosine metabolism; Phenylalanine metabolism; Chlorocyclohexane and chlorobenzene degradation; Aminobenzoate degradation; Folate biosynthesis
